Organism: Prasinoderma coloniale
Source: MapMan bin assignment (PLAZA 5.0)

M3-class metalloprotease (2):
PRCOL_00002209, PRCOL_00007257

M8-class metalloprotease (2):
PRCOL_00001495, PRCOL_00006675

M16 families (2):
PRCOL_00003896, PRCOL_00006552

M48 families (4):
PRCOL_00000894, PRCOL_00001739, PRCOL_00003828, PRCOL_00005410

Aminopeptidase (8):
PRCOL_00001043 PRCOL_00001165 PRCOL_00002364 PRCOL_00003627 PRCOL_00003769 PRCOL_00005594 PRCOL_00006050 PRCOL_00006183

Carboxypeptidase (4):
PRCOL_00002212, PRCOL_00005633, PRCOL_00005708, PRCOL_00006814

FtsH endopeptidase (6):
PRCOL_00005552, PRCOL_00003779, PRCOL_00001948, PRCOL_00002068, PRCOL_00001055, PRCOL_00002804

MapMan bin: Protein homeostasis > proteolysis > metallopeptidase activities
Identifier: 19.4.5
Parent bin: Protein homeostasis > proteolysis
Child terms with annotated genes: Protein homeostasis > proteolysis > metallopeptidase activities > M3-class metalloprotease (2); Protein homeostasis > proteolysis > metallopeptidase activities > M8-class metalloprotease (Leishmanolysin) (2); Protein homeostasis > proteolysis > metallopeptidase activities > M16 families (2); Protein homeostasis > proteolysis > metallopeptidase activities > M48 families (4); Protein homeostasis > proteolysis > metallopeptidase activities > aminopeptidase activities (8); Protein homeostasis > proteolysis > metallopeptidase activities > carboxypeptidase activities (4); Protein homeostasis > proteolysis > metallopeptidase activities > FtsH endopeptidase activities (6)
